Pathway: Lipoic acid metabolism - Neofusicoccum parvum
KEGG pathway npa00785
Organism: Neofusicoccum parvum (Eukaryotes > Fungi > Ascomycetes > Dothideomycetes)
Genes are placed on KEGG's reference pathway by orthology. The organism may not use every step.
Class: Metabolism > Metabolism of cofactors and vitamins

## Pyruvate oxidation, pyruvate => acetyl-CoA (module M00307, complete in this genome)
1) Pyruvate + Thiamin diphosphate => 2-(alpha-Hydroxyethyl)thiamine diphosphate. Pyruvate + Thiamin diphosphate <=> 2-(alpha-Hydroxyethyl)thiamine diphosphate + CO2 (R00014, EC 1.2.4.1). Catalysed by pyruvate dehydrogenase E1 component subunit alpha: UCRNP2_1657; pyruvate dehydrogenase E1 component subunit beta: UCRNP2_3335.
2) 2-(alpha-Hydroxyethyl)thiamine diphosphate + Enzyme N6-(lipoyl)lysine <=> [Dihydrolipoyllysine-residue acetyltransferase] S-acetyldihydrolipoyllysine + Thiamin diphosphate (R03270, EC 1.2.4.1). Catalysed by pyruvate dehydrogenase E1 component subunit alpha: UCRNP2_1657; pyruvate dehydrogenase E1 component subunit beta: UCRNP2_3335.
3) [Dihydrolipoyllysine-residue acetyltransferase] S-acetyldihydrolipoyllysine => Acetyl-CoA + Enzyme N6-(dihydrolipoyl)lysine. Acetyl-CoA + Enzyme N6-(dihydrolipoyl)lysine <=> CoA + [Dihydrolipoyllysine-residue acetyltransferase] S-acetyldihydrolipoyllysine (R02569, EC 2.3.1.12). Catalysed by pyruvate dehydrogenase E2 component (dihydrolipoyllysine-residue acetyltransferase): UCRNP2_5983.
- Alternative to steps 1-3: Pyruvate => Acetyl-CoA. Pyruvate + CoA + NAD+ <=> Acetyl-CoA + CO2 + NADH + H+ (R00209, EC 1.2.1.104). Catalysed by pyruvate dehydrogenase E1 component subunit alpha: UCRNP2_1657; pyruvate dehydrogenase E1 component subunit beta: UCRNP2_3335; dihydrolipoyl dehydrogenase: UCRNP2_4949; pyruvate dehydrogenase E2 component (dihydrolipoyllysine-residue acetyltransferase): UCRNP2_5983.
4) Enzyme N6-(dihydrolipoyl)lysine <=> Enzyme N6-(lipoyl)lysine. Enzyme N6-(dihydrolipoyl)lysine + NAD+ <=> Enzyme N6-(lipoyl)lysine + NADH + H+ (R07618, EC 1.8.1.4). Catalysed by dihydrolipoyl dehydrogenase: UCRNP2_4949.

## Glycine cleavage system (module M00621, complete in this genome)
1) Glycine + Lipoylprotein <=> [Protein]-S8-aminomethyldihydrolipoyllysine + CO2 (R03425, EC 1.4.4.2). Catalysed by glycine cleavage system P protein (glycine dehydrogenase): UCRNP2_3363.
2) [Protein]-S8-aminomethyldihydrolipoyllysine + Tetrahydrofolate <=> Dihydrolipoylprotein + 5,10-Methylenetetrahydrofolate + Ammonia (R04125, EC 2.1.2.10). Catalysed by glycine cleavage system T protein (aminomethyltransferase): UCRNP2_2283.
3) Dihydrolipoylprotein <=> Lipoylprotein. Dihydrolipoylprotein + NAD+ <=> Lipoylprotein + NADH + H+ (R03815, EC 1.8.1.4). Catalysed by dihydrolipoyl dehydrogenase: UCRNP2_4949.
4) From the substrate of step 2: Glycine + Tetrahydrofolate => Ammonia + 5,10-Methylenetetrahydrofolate. Glycine + Tetrahydrofolate + NAD+ <=> 5,10-Methylenetetrahydrofolate + Ammonia + CO2 + NADH + H+ (R01221, EC 1.4.1.27). Catalysed by glycine cleavage system P protein (glycine dehydrogenase): UCRNP2_3363; dihydrolipoyl dehydrogenase: UCRNP2_4949; glycine cleavage system T protein (aminomethyltransferase): UCRNP2_2283; glycine cleavage system H protein: UCRNP2_8938.

## Lipoic acid biosynthesis, eukaryotes, octanoyl-ACP => dihydrolipoyl-H (module M00882, complete in this genome)
1) Octanoyl-[acp] => [Glycine cleavage system H]-N6-octanoyl-L-lysine. Octanoyl-[acp] + Glycine cleavage system H <=> [Glycine cleavage system H]-N6-octanoyl-L-lysine + Acyl-carrier protein (R12428, EC 2.3.1.181). Catalysed by lipoyl(octanoyl) transferase 2: UCRNP2_9238.
2) [Glycine cleavage system H]-N6-octanoyl-L-lysine => Dihydrolipoylprotein. [Glycine cleavage system H]-N6-octanoyl-L-lysine + [Fe-S] cluster scaffold protein carrying a [4Fe-4S]2+ cluster + 2 S-Adenosyl-L-methionine + 2 Reduced [2Fe-2S] ferredoxin + 8 H+ <=> Dihydrolipoylprotein + [Fe-S] cluster scaffold protein + 2 Hydrogen sulfide + 4 Fe2+ + 2 L-Methionine + 2 5'-Deoxyadenosine + 2 Oxidized [2Fe-2S] ferredoxin (R12424, EC 2.8.1.8). Catalysed by lipoyl synthase: UCRNP2_419.

## Further reactions
- [Lipoyl-carrier protein E2]-N6-octanoyl-L-lysine => Enzyme N6-(dihydrolipoyl)lysine. [Lipoyl-carrier protein E2]-N6-octanoyl-L-lysine + [Fe-S] cluster scaffold protein carrying a [4Fe-4S]2+ cluster + 2 S-Adenosyl-L-methionine + 2 Reduced [2Fe-2S] ferredoxin + 8 H+ <=> Enzyme N6-(dihydrolipoyl)lysine + [Fe-S] cluster scaffold protein + 2 Hydrogen sulfide + 4 Fe2+ + 2 L-Methionine + 2 5'-Deoxyadenosine + 2 Oxidized [2Fe-2S] ferredoxin (R12423, EC 2.8.1.8). Catalysed by lipoyl synthase: UCRNP2_419.
- Links Enzyme N6-(dihydrolipoyl)lysine + 2-Methylpropanoyl-CoA and [Dihydrolipoyllysine-residue (2-methylpropanoyl)transferase] S-(2-methylpropanoyl)dihydrolipoyllysine. 2-Methylpropanoyl-CoA + Enzyme N6-(dihydrolipoyl)lysine <=> CoA + [Dihydrolipoyllysine-residue (2-methylpropanoyl)transferase] S-(2-methylpropanoyl)dihydrolipoyllysine (R02662, EC 2.3.1.168). Catalysed by 2-oxoisovalerate dehydrogenase E2 component (dihydrolipoyl transacylase): UCRNP2_1196.
- Links Enzyme N6-(dihydrolipoyl)lysine + (S)-2-Methylbutanoyl-CoA and [Dihydrolipoyllysine-residue (2-methylpropanoyl)transferase] S-(2-methylbutanoyl)dihydrolipoyllysine. (S)-2-Methylbutanoyl-CoA + Enzyme N6-(dihydrolipoyl)lysine <=> CoA + [Dihydrolipoyllysine-residue (2-methylpropanoyl)transferase] S-(2-methylbutanoyl)dihydrolipoyllysine (R03174, EC 2.3.1.168). Catalysed by 2-oxoisovalerate dehydrogenase E2 component (dihydrolipoyl transacylase): UCRNP2_1196.
- Links Enzyme N6-(dihydrolipoyl)lysine + 3-Methylbutanoyl-CoA and [Dihydrolipoyllysine-residue (2-methylpropanoyl)transferase] S-(3-methylbutanoyl)dihydrolipoyllysine. 3-Methylbutanoyl-CoA + Enzyme N6-(dihydrolipoyl)lysine <=> CoA + [Dihydrolipoyllysine-residue (2-methylpropanoyl)transferase] S-(3-methylbutanoyl)dihydrolipoyllysine (R04097, EC 2.3.1.168). Catalysed by 2-oxoisovalerate dehydrogenase E2 component (dihydrolipoyl transacylase): UCRNP2_1196.
- 2-Oxoglutarate + Thiamin diphosphate => 3-Carboxy-1-hydroxypropyl-ThPP. 2-Oxoglutarate + Thiamin diphosphate <=> 3-Carboxy-1-hydroxypropyl-ThPP + CO2 (R00621, EC 1.2.4.2). Catalysed by 2-oxoglutarate dehydrogenase E1 component: UCRNP2_6342, UCRNP2_4335.
- 3-Carboxy-1-hydroxypropyl-ThPP + Enzyme N6-(lipoyl)lysine <=> [Dihydrolipoyllysine-residue succinyltransferase] S-succinyldihydrolipoyllysine + Thiamin diphosphate (R03316, EC 1.2.4.2). Catalysed by 2-oxoglutarate dehydrogenase E1 component: UCRNP2_6342, UCRNP2_4335.
- Links Thiamin diphosphate + 3-Methyl-2-oxobutanoic acid and 2-Methyl-1-hydroxypropyl-ThPP. 3-Methyl-2-oxobutanoic acid + Thiamin diphosphate <=> 2-Methyl-1-hydroxypropyl-ThPP + CO2 (R07599, EC 1.2.4.4). Catalysed by 2-oxoisovalerate dehydrogenase E1 component subunit alpha: UCRNP2_2939; 2-oxoisovalerate dehydrogenase E1 component subunit beta: UCRNP2_6092.
- Links 2-Methyl-1-hydroxypropyl-ThPP + Enzyme N6-(lipoyl)lysine and Thiamin diphosphate + [Dihydrolipoyllysine-residue (2-methylpropanoyl)transferase] S-(2-methylpropanoyl)dihydrolipoyllysine. 2-Methyl-1-hydroxypropyl-ThPP + Enzyme N6-(lipoyl)lysine <=> [Dihydrolipoyllysine-residue (2-methylpropanoyl)transferase] S-(2-methylpropanoyl)dihydrolipoyllysine + Thiamin diphosphate (R07600, EC 1.2.4.4). Catalysed by 2-oxoisovalerate dehydrogenase E1 component subunit alpha: UCRNP2_2939; 2-oxoisovalerate dehydrogenase E1 component subunit beta: UCRNP2_6092.
- Links Thiamin diphosphate + 4-Methyl-2-oxopentanoate and 3-Methyl-1-hydroxybutyl-ThPP. 4-Methyl-2-oxopentanoate + Thiamin diphosphate <=> 3-Methyl-1-hydroxybutyl-ThPP + CO2 (R07601, EC 1.2.4.4). Catalysed by 2-oxoisovalerate dehydrogenase E1 component subunit alpha: UCRNP2_2939; 2-oxoisovalerate dehydrogenase E1 component subunit beta: UCRNP2_6092.
- Links 3-Methyl-1-hydroxybutyl-ThPP + Enzyme N6-(lipoyl)lysine and Thiamin diphosphate + [Dihydrolipoyllysine-residue (2-methylpropanoyl)transferase] S-(3-methylbutanoyl)dihydrolipoyllysine. 3-Methyl-1-hydroxybutyl-ThPP + Enzyme N6-(lipoyl)lysine <=> [Dihydrolipoyllysine-residue (2-methylpropanoyl)transferase] S-(3-methylbutanoyl)dihydrolipoyllysine + Thiamin diphosphate (R07602, EC 1.2.4.4). Catalysed by 2-oxoisovalerate dehydrogenase E1 component subunit alpha: UCRNP2_2939; 2-oxoisovalerate dehydrogenase E1 component subunit beta: UCRNP2_6092.
- Links Thiamin diphosphate + (S)-3-Methyl-2-oxopentanoic acid and 2-Methyl-1-hydroxybutyl-ThPP. (S)-3-Methyl-2-oxopentanoic acid + Thiamin diphosphate <=> 2-Methyl-1-hydroxybutyl-ThPP + CO2 (R07603, EC 1.2.4.4). Catalysed by 2-oxoisovalerate dehydrogenase E1 component subunit alpha: UCRNP2_2939; 2-oxoisovalerate dehydrogenase E1 component subunit beta: UCRNP2_6092.
- Links 2-Methyl-1-hydroxybutyl-ThPP + Enzyme N6-(lipoyl)lysine and Thiamin diphosphate + [Dihydrolipoyllysine-residue (2-methylpropanoyl)transferase] S-(2-methylbutanoyl)dihydrolipoyllysine. 2-Methyl-1-hydroxybutyl-ThPP + Enzyme N6-(lipoyl)lysine <=> [Dihydrolipoyllysine-residue (2-methylpropanoyl)transferase] S-(2-methylbutanoyl)dihydrolipoyllysine + Thiamin diphosphate (R07604, EC 1.2.4.4). Catalysed by 2-oxoisovalerate dehydrogenase E1 component subunit alpha: UCRNP2_2939; 2-oxoisovalerate dehydrogenase E1 component subunit beta: UCRNP2_6092.
- [Dihydrolipoyllysine-residue succinyltransferase] S-glutaryldihydrolipoyllysine => Enzyme N6-(dihydrolipoyl)lysine + Glutaryl-CoA. Glutaryl-CoA + Enzyme N6-(dihydrolipoyl)lysine <=> CoA + [Dihydrolipoyllysine-residue succinyltransferase] S-glutaryldihydrolipoyllysine (R02571, EC 2.3.1.61). Catalysed by 2-oxoglutarate dehydrogenase E2 component (dihydrolipoamide succinyltransferase): UCRNP2_5117.
- [Dihydrolipoyllysine-residue succinyltransferase] S-succinyldihydrolipoyllysine => Succinyl-CoA + Enzyme N6-(dihydrolipoyl)lysine. Succinyl-CoA + Enzyme N6-(dihydrolipoyl)lysine <=> CoA + [Dihydrolipoyllysine-residue succinyltransferase] S-succinyldihydrolipoyllysine (R02570, EC 2.3.1.61). Catalysed by 2-oxoglutarate dehydrogenase E2 component (dihydrolipoamide succinyltransferase): UCRNP2_5117.

## Modules complete in this genome
- Glycine cleavage system (M00621)
- Pyruvate oxidation, pyruvate => acetyl-CoA (M00307)
- Lipoic acid biosynthesis, eukaryotes, octanoyl-ACP => dihydrolipoyl-H (M00882)
